A KEGG organism pathway
Organism: Jeotgalibacillus malaysiensis (Prokaryotes > Bacteria > Bacilli > Jeotgalibacillus)
Derived from the reference map by orthology, which does not show that the pathway is active here.

## Reactions
- Digalactosylceramide => Galactosylceramide. Digalactosylceramide + H2O <=> Galactosylceramide + D-Galactose (R04019, EC 3.2.1.22). Catalysed by alpha-galactosidase: JMA_09910.
- alpha-D-Galactosyl-(1->4)-beta-D-galactosyl-(1->4)-beta-D-glucosyl-(1<->1)-ceramide => Lactosylceramide. alpha-D-Galactosyl-(1->4)-beta-D-galactosyl-(1->4)-beta-D-glucosyl-(1<->1)-ceramide + H2O <=> D-Galactose + Lactosylceramide (R03618, EC 3.2.1.22). Catalysed by alpha-galactosidase: JMA_09910.

This pathway is Sphingolipid metabolism - Jeotgalibacillus malaysiensis.
KEGG pathway jeo00600
Class: Metabolism > Lipid metabolism
